Organism: Citrobacter telavivensis. Proteins placed by automatic annotation (unreviewed entries).

Sub-pathway: (R)-lactate from methylglyoxal
Step 1 of 2: lactoylglutathione lyase (EC 4.4.1.5). Genes: gloA (GBB84_22120, A0A6L5EE34)
  (R)-S-lactoylglutathione = methylglyoxal + glutathione [RHEA:19069]
Step 2 of 2: hydroxyacylglutathione hydrolase (EC 3.1.2.6). Genes: gloB (GBB84_11055, A0A6L5E847)
  an S-(2-hydroxyacyl)glutathione + H2O = a 2-hydroxy carboxylate + glutathione + H(+) [RHEA:21864]

Pathway: methylglyoxal degradation (secondary metabolite metabolism) in Citrobacter telavivensis.
